Tryptophan metabolism - Geothrix oryzae
KEGG pathway gex00380
Organism: Geothrix oryzae (Prokaryotes > Bacteria > Acidobacteriota > Geothrix)
The steps and any description are KEGG's general ones. This genome's genes are matched to them by orthology.
Only part of this genome's gene assignments is listed here.
Class: Metabolism > Amino acid metabolism

[Reactions]
- 5-Hydroxy-L-tryptophan => Serotonin. 5-Hydroxy-L-tryptophan <=> Serotonin + CO2 (R02701, EC 4.1.1.28). Catalysed by aromatic-L-amino-acid/L-tryptophan decarboxylase: GETHOR_20930.
- L-Tryptophan => Tryptamine. L-Tryptophan <=> Tryptamine + CO2 (R00685, EC 4.1.1.105, 4.1.1.28). Catalysed by aromatic-L-amino-acid/L-tryptophan decarboxylase: GETHOR_20930.
- L-Tryptophan => Indole. L-Tryptophan + H2O <=> Indole + Pyruvate + Ammonia (R00673, EC 4.1.99.1). Catalysed by tryptophanase: tnaA (GETHOR_15100).
- Indole-3-acetaldehyde => Indole-3-acetate. Indole-3-acetaldehyde + NAD+ + H2O <=> Indole-3-acetate + NADH + H+ (R02678, EC 1.2.1.3). Catalysed by aldehyde dehydrogenase (NAD+): GETHOR_15110.
- (Indol-3-yl)acetamide => Indole-3-acetate. (Indol-3-yl)acetamide + H2O <=> Indole-3-acetate + Ammonia (R03096, EC 3.5.1.4). Catalysed by amidase: GETHOR_09050.
- 2-Oxoadipate => Glutaryl-CoA. 2-Oxoadipate + CoA + NAD+ <=> Glutaryl-CoA + CO2 + NADH + H+ (R01933, EC 1.2.1.-). Catalysed by dihydrolipoyl dehydrogenase: GETHOR_27030; 2-oxoglutarate dehydrogenase E2 component (dihydrolipoamide succinyltransferase): GETHOR_12390.
- Glutaryl-CoA => Crotonoyl-CoA. Glutaryl-CoA + Electron-transferring flavoprotein <=> Crotonoyl-CoA + Reduced electron-transferring flavoprotein + CO2 (R02488, EC 1.3.8.6). Catalysed by glutaryl-CoA dehydrogenase: gcdH (GETHOR_15710).
- Acetoacetyl-CoA => Acetyl-CoA. 2 Acetyl-CoA <=> CoA + Acetoacetyl-CoA (R00238, EC 2.3.1.9). Catalysed by acetyl-CoA C-acetyltransferase: GETHOR_01610, GETHOR_12350, GETHOR_14780, atoB (GETHOR_24260).
- 5-Hydroxykynurenine => 5-Hydroxykynurenamine. 5-Hydroxykynurenamine + CO2 <=> 5-Hydroxykynurenine (R04909, EC 4.1.1.28). Catalysed by aromatic-L-amino-acid/L-tryptophan decarboxylase: GETHOR_20930.
- 5-Hydroxyindoleacetaldehyde => 5-Hydroxyindoleacetate. 5-Hydroxyindoleacetaldehyde + NAD+ + H2O <=> 5-Hydroxyindoleacetate + H+ + NADH (R04903, EC 1.2.1.3). Catalysed by aldehyde dehydrogenase (NAD+): GETHOR_15110.
